L-threonine degradation via oxydo-reductase pathway in Chromatocurvus halotolerans

Class: Amino-acid degradation. Proteins placed by automatic annotation (unreviewed entries).

Sub-pathway: glycine from L-threonine
Step 1 of 2: L-threonine 3-dehydrogenase (EC 1.1.1.103). Genes: tdh (EV688_1022, A0A4R2LDX4)
  L-threonine + NAD(+) = (2S)-2-amino-3-oxobutanoate + NADH + H(+) [RHEA:13161]
Step 2 of 2: glycine C-acetyltransferase (EC 2.3.1.29). Genes: kbl (EV688_1021, A0A4R2KUI1)
  glycine + acetyl-CoA = (2S)-2-amino-3-oxobutanoate + CoA [RHEA:20736]
